Organism: Acetatifactor muris. Proteins placed by automatic annotation (unreviewed entries).

Sub-pathway: phosphatidylglycerol from CDP-diacylglycerol
Step 1 of 2: CDP-diacylglycerol--glycerol-3-phosphate 1-phosphatidyltransferase (EC 2.7.8.5). Genes: pgsA_2 (AMURIS_04048, A0A2K4ZLF6)
  a CDP-1,2-diacyl-sn-glycerol + sn-glycerol 3-phosphate = a 1,2-diacyl-sn-glycero-3-phospho-(1'-sn-glycero-3'-phosphate) + CMP + H(+) [RHEA:12593]

Pathway: phosphatidylglycerol biosynthesis (phospholipid metabolism) in Acetatifactor muris.
